1756150.10 (emmamglass/ProbioticsAndWomensHealth): Naphthalene degradation
Organism: Elizabethkingia ursingii
5 reactions and 8 genes.
The model file names no subsystems; reactions are grouped by the subsystem or pathway that their identifiers have in BiGG, VMH, KEGG or MetaCyc, so a group may be only a fragment of its pathway.
Gene identifiers with a prefix, such as clac:EG342_11865, appear to be sequence matches in KEGG and can belong to other species.

- (2-Naphthyl)methanol + NAD ⇌ 2-Naphthaldehyde + NADH + H+ in the cytosol. Alcohol:Nad+ Oxidoreductase (EC 1.1.1.1), encoded by clac:EG342_11865 or bcf:bcf_17305 or calo:Cal7507_3911 or lfu:HR49_11570 or btk:BT9727_3273 or hya:HY04AAS1_1631 or eao:BD94_3066.
- 1-Naphthalenemethanol + NAD ⇌ 1-Naphthaldehyde + NADH + H+ in the cytosol. 1-Hydroxymethylnaphthalene:Nad+ Oxidoreductase (EC 1.1.1.1), encoded by clac:EG342_11865 or bcf:bcf_17305 or calo:Cal7507_3911 or lfu:HR49_11570 or btk:BT9727_3273 or hya:HY04AAS1_1631 or eao:BD94_3066.
- m-Cresotic acid + NADH + O2 + 2 H+ → 4-Methylcatechol + H2O + NAD + CO2 in the cytosol. Salicylate,Nadh:Oxygen Oxidoreductase (1-Hydroxylating,Decarboxylating) (EC 1.14.13.1), encoded by aori:SD37_31130.
- 3-Methylsalicylate + NADH + O2 + 2 H+ → 3-Methylcatechol + H2O + NAD + CO2 in the cytosol. Salicylate,Nadh:Oxygen Oxidoreductase (1-Hydroxylating,Decarboxylating) (EC 1.14.13.1), encoded by aori:SD37_31130.
- 4-Hydroxymethylsalicylate + NADH + O2 + 2 H+ → 4-Hydroxymethylcatechol + H2O + NAD + CO2 in the cytosol. Salicylate,Nadh:Oxygen Oxidoreductase (1-Hydroxylating,Decarboxylating) (EC 1.14.13.1), encoded by aori:SD37_31130.